EMBL GEMs Parapedobacter indicus RK1: Riboflavin metabolism
Organism: Parapedobacter indicus RK1
3 reactions and 4 genes.
The model file names no subsystems; reactions are grouped by the subsystem or pathway that their identifiers have in BiGG, VMH, KEGG or MetaCyc, so a group may be only a fragment of its pathway.

1. ACP1 FMN (ACP1_FMN), EC 3.1.3.2
   FMN + H2O => Phosphate + Riboflavin  (cytosol)
   Genes: WP_090627030.1

2. GTP cyclohydrolase II (GTPCII)
   GTP + 3 H2O => Formate + 2 H+ + Diphosphate + 2 5 Diamino 6 hydroxy 4 5 phosphoribosylamino pyrimidine  (cytosol)
   Genes: WP_090622384.1 or WP_090628013.1

3. Diaminohydroxyphosphoribosylaminopyrimidine deaminase (DHPPDA)
   H+ + H2O + 2 5 Diamino 6 hydroxy 4 5 phosphoribosylamino pyrimidine => 5-Amino-6-(5'-phosphoribosylamino)uracil + Ammonium  (cytosol)
   Genes: WP_090629211.1